CRISPR-Cas system in Rhizobacter gummiphilus NS21

Genome GCF_002116905.1 (Betaproteobacteria); 1 of 46 orthologous groups present.

- Csa3, CRISPR-associated protein Csa3, CARF domain (COG3415): A4W93_RS09790 (WP_085750435.1, 375 aa), A4W93_RS16190 (WP_085751594.1, 375 aa)
Not found in this genome: Cas3 (COG1203), Csm5 (COG1332), Cmr4 (COG1336), Csm3 (COG1337), Cas2 (COG1343), Cas10 (COG1353), Cmr1 (COG1367), Csm2 (COG1421), Cas4 (COG1468), Csx1 (COG1517), Cas1 (COG1518), Csm4 (COG1567), Cas6 (COG1583), Cmr6 (COG1604), Cas5 (COG1688), Cmr3 (COG1769), Cas7 (COG1857), Cas3 (COG2254), Cmr5 (COG3337), Cas9 (COG3513), Cas7 (COG3649), Csm6 (COG4006), Cas4 (COG4343), Cas6a (COG5551), Cas10d (COG5930), Cas12a (COG5931), Cas3f (COG5932), Cas5f (COG5933), Cas6e (COG5934), Cas6f (COG5935), Cas7f (COG5936), Cas8a4 (COG5937), Cas8b1 (COG5938), Cas8b2 (COG5939), Cas8b3 (COG5940), Cas8c (COG5941), Cas8e (COG5942), Cas8f (COG5943), Cas8g1 (COG5944), Csb1gr7 (COG5945), Csb5gr5 (COG5946), Csc1gr5 (COG5947), Csc2gr7 (COG5948), Cse2gr11 (COG5949), Csx10gr5 (COG5950)
